# Phenylalanine, tyrosine and tryptophan biosynthesis - Campylobacter cuniculorum
KEGG pathway ccun00400
Organism: Campylobacter cuniculorum (Prokaryotes > Bacteria > Campylobacterota > Campylobacter)
Genes are placed on KEGG's reference pathway by orthology. The organism may not use every step.
Class: Metabolism > Amino acid metabolism

[Shikimate pathway, phosphoenolpyruvate + erythrose-4P => chorismate (module M00022, complete in this genome)]
(1) Phosphoenolpyruvate + D-Erythrose 4-phosphate => 2-Dehydro-3-deoxy-D-arabino-heptonate 7-phosphate. Phosphoenolpyruvate + D-Erythrose 4-phosphate + H2O <=> 2-Dehydro-3-deoxy-D-arabino-heptonate 7-phosphate + Orthophosphate (R01826, EC 2.5.1.54). Catalysed by 3-deoxy-7-phosphoheptulonate synthase: aroG (CCUN_0870).
(2) 2-Dehydro-3-deoxy-D-arabino-heptonate 7-phosphate => 3-Dehydroquinate. 2-Dehydro-3-deoxy-D-arabino-heptonate 7-phosphate <=> 3-Dehydroquinate + Orthophosphate (R03083, EC 4.2.3.4). Catalysed by 3-dehydroquinate synthase: aroB (CCUN_0940).
(3) 3-Dehydroquinate <=> 3-Dehydroshikimate. 3-Dehydroquinate <=> 3-Dehydroshikimate + H2O (R03084, EC 4.2.1.10). Catalysed by 3-dehydroquinate dehydratase II: aroD (CCUN_1655).
(4) 3-Dehydroshikimate <=> Shikimate. Shikimate + NADP+ <=> 3-Dehydroshikimate + NADPH + H+ (R02413, EC 1.1.1.25). Catalysed by shikimate dehydrogenase: aroE (CCUN_0155).
(5) Shikimate => Shikimate 3-phosphate. ATP + Shikimate <=> ADP + Shikimate 3-phosphate (R02412, EC 2.7.1.71). Catalysed by shikimate kinase: aroK (CCUN_0517).
(6) Shikimate 3-phosphate <=> 5-O-(1-Carboxyvinyl)-3-phosphoshikimate. Phosphoenolpyruvate + Shikimate 3-phosphate <=> Orthophosphate + 5-O-(1-Carboxyvinyl)-3-phosphoshikimate (R03460, EC 2.5.1.19). Catalysed by 3-phosphoshikimate 1-carboxyvinyltransferase: aroA (CCUN_0917).
(7) 5-O-(1-Carboxyvinyl)-3-phosphoshikimate => Chorismate. 5-O-(1-Carboxyvinyl)-3-phosphoshikimate <=> Chorismate + Orthophosphate (R01714, EC 4.2.3.5). Catalysed by chorismate synthase: aroC (CCUN_1397).

[Tryptophan biosynthesis, chorismate => tryptophan (module M00023, complete in this genome)]
(1) Chorismate => Anthranilate. Chorismate + Ammonia <=> Anthranilate + Pyruvate + H2O (R00985, EC 4.1.3.27). Catalysed by anthranilate synthase component I: trpE (CCUN_1635); anthranilate synthase/phosphoribosyltransferase: trpDG (CCUN_1634). Alternatively: Chorismate + L-Glutamine <=> Anthranilate + Pyruvate + L-Glutamate (R00986, EC 4.1.3.27). Catalysed by anthranilate synthase component I: trpE; anthranilate synthase/phosphoribosyltransferase: trpDG.
(2) Anthranilate <=> N-(5-Phospho-D-ribosyl)anthranilate. N-(5-Phospho-D-ribosyl)anthranilate + Diphosphate <=> Anthranilate + 5-Phospho-alpha-D-ribose 1-diphosphate (R01073, EC 2.4.2.18). Catalysed by anthranilate synthase/phosphoribosyltransferase: trpDG.
(3) N-(5-Phospho-D-ribosyl)anthranilate <=> 1-(2-Carboxyphenylamino)-1-deoxy-D-ribulose 5-phosphate (R03509, EC 5.3.1.24). Catalysed by phosphoribosylanthranilate isomerase: trpF (CCUN_1633).
(4) 1-(2-Carboxyphenylamino)-1-deoxy-D-ribulose 5-phosphate <=> Indoleglycerol phosphate. 1-(2-Carboxyphenylamino)-1-deoxy-D-ribulose 5-phosphate <=> Indoleglycerol phosphate + CO2 + H2O (R03508, EC 4.1.1.48). Catalysed by indole-3-glycerol phosphate synthase: trpC (CCUN_0579).
(5) Indoleglycerol phosphate <=> L-Tryptophan. L-Serine + Indoleglycerol phosphate <=> L-Tryptophan + D-Glyceraldehyde 3-phosphate + H2O (R02722, EC 4.2.1.20). Catalysed by tryptophan synthase alpha chain: trpA (CCUN_1631); tryptophan synthase beta chain: trpB (CCUN_1632).

[Tyrosine biosynthesis, chorismate => HPP => tyrosine (module M00025, partly present)]
(1) Chorismate <=> Prephenate (R01715, EC 5.4.99.5). Catalysed by chorismate mutase / prephenate dehydratase: pheA (CCUN_1801).
(2) Prephenate <=> 3-(4-Hydroxyphenyl)pyruvate. Prephenate + NAD+ <=> 3-(4-Hydroxyphenyl)pyruvate + CO2 + NADH + H+ (R01728, EC 1.3.1.12). Catalysed by prephenate dehydrogenase: tyrA (CCUN_1786).
(3) 3-(4-Hydroxyphenyl)pyruvate <=> L-Tyrosine. L-Tyrosine + 2-Oxoglutarate <=> 3-(4-Hydroxyphenyl)pyruvate + L-Glutamate (R00734, EC 2.6.1.1, 2.6.1.9). Catalysed by aspartate aminotransferase: aspB (CCUN_0907); histidinol-phosphate aminotransferase: hisC (CCUN_1800).

[Further reactions]
* Prephenate => Phenylpyruvate. Prephenate <=> Phenylpyruvate + H2O + CO2 (R01373, EC 4.2.1.51). Catalysed by chorismate mutase / prephenate dehydratase: pheA.
* Phenylpyruvate <=> L-Phenylalanine. L-Phenylalanine + 2-Oxoglutarate <=> Phenylpyruvate + L-Glutamate (R00694, EC 2.6.1.1, 2.6.1.9). Catalysed by aspartate aminotransferase: aspB; histidinol-phosphate aminotransferase: hisC.
* L-Arogenate => L-Phenylalanine. L-Arogenate <=> L-Phenylalanine + H2O + CO2 (R00691, EC 4.2.1.51). Catalysed by chorismate mutase / prephenate dehydratase: pheA.
* Indoleglycerol phosphate <=> Indole. Indoleglycerol phosphate <=> Indole + D-Glyceraldehyde 3-phosphate (R02340, EC 4.2.1.20). Catalysed by tryptophan synthase alpha chain: trpA; tryptophan synthase beta chain: trpB.
* Indole => L-Tryptophan. L-Serine + Indole <=> L-Tryptophan + H2O (R00674, EC 4.2.1.20). Catalysed by tryptophan synthase alpha chain: trpA; tryptophan synthase beta chain: trpB.

[Modules complete in this genome]
* Shikimate pathway, phosphoenolpyruvate + erythrose-4P => chorismate (M00022)
* Tryptophan biosynthesis, chorismate => tryptophan (M00023)
